Organism: Solanum tuberosum
Source: MapMan bin assignment (Mercator4 v7, UniTato) (part 24 of 25)

Annotated, continued:
Sotub04g008170, Sotub04g008200, Sotub04g008220, Sotub04g008230, Sotub04g008250, Sotub04g008430, Sotub04g008970, Sotub04g009410, Sotub04g009510, Sotub04g009620, Sotub04g009630, Sotub04g009800, Sotub04g009960, Sotub04g010130, Sotub04g010290, Sotub04g010320, Sotub04g010350, Sotub04g010420, Sotub04g010560, Sotub04g010580, Sotub04g010590, Sotub04g010700, Sotub04g011100, Sotub04g011220, Sotub04g011330,
Sotub04g011370, Sotub04g011390, Sotub04g011400, Sotub04g011410, Sotub04g011960, Sotub04g012100, Sotub04g012290, Sotub04g012300, Sotub04g012310, Sotub04g012440, Sotub04g012520, Sotub04g012550, Sotub04g012650, Sotub04g012870, Sotub04g013020, Sotub04g013160, Sotub04g013240, Sotub04g013450, Sotub04g013480, Sotub04g013490, Sotub04g013520, Sotub04g013550, Sotub04g013560, Sotub04g013590, Sotub04g013630,
Sotub04g013640, Sotub04g013710, Sotub04g013730, Sotub04g013740, Sotub04g013780, Sotub04g013790, Sotub04g013800, Sotub04g013860, Sotub04g013870, Sotub04g013880, Sotub04g013930, Sotub04g014060, Sotub04g014140, Sotub04g014170, Sotub04g014180, Sotub04g014200, Sotub04g014390, Sotub04g014460, Sotub04g014470, Sotub04g014630, Sotub04g014750, Sotub04g014910, Sotub04g015020, Sotub04g015030, Sotub04g015060,
Sotub04g015070, Sotub04g015130, Sotub04g015150, Sotub04g015170, Sotub04g015180, Sotub04g015280, Sotub04g015290, Sotub04g015380, Sotub04g015430, Sotub04g015450, Sotub04g015470, Sotub04g015480, Sotub04g015490, Sotub04g015550, Sotub04g015680, Sotub04g015730, Sotub04g015740, Sotub04g015750, Sotub04g015770, Sotub04g015780, Sotub04g015800, Sotub04g015870, Sotub04g015910, Sotub04g015990, Sotub04g016010,
Sotub04g016020, Sotub04g016030, Sotub04g016070, Sotub04g016080, Sotub04g016150, Sotub04g016190, Sotub04g016210, Sotub04g016240, Sotub04g016300, Sotub04g016310, Sotub04g016330, Sotub04g016380, Sotub04g016390, Sotub04g016430, Sotub04g016540, Sotub04g016570, Sotub04g016580, Sotub04g016590, Sotub04g016620, Sotub04g016650, Sotub04g016670, Sotub04g016680, Sotub04g016690, Sotub04g016770, Sotub04g016830,
Sotub04g016880, Sotub04g016910, Sotub04g016940, Sotub04g016990, Sotub04g017070, Sotub04g017180, Sotub04g017190, Sotub04g017220, Sotub04g017250, Sotub04g017310, Sotub04g017320, Sotub04g017350, Sotub04g017370, Sotub04g017420, Sotub04g017430, Sotub04g017450, Sotub04g017470, Sotub04g017520, Sotub04g017580, Sotub04g017640, Sotub04g017650, Sotub04g017670, Sotub04g017710, Sotub04g017720, Sotub04g017750,
Sotub04g017760, Sotub04g017780, Sotub04g017800, Sotub04g017820, Sotub04g017830, Sotub04g017880, Sotub04g017890, Sotub04g017900, Sotub04g017920, Sotub04g017930, Sotub04g017940, Sotub04g017950, Sotub04g017980, Sotub04g018010, Sotub04g018020, Sotub04g018030, Sotub04g018050, Sotub04g018090, Sotub04g018150, Sotub04g018170, Sotub04g018180, Sotub04g018190, Sotub04g018200, Sotub04g018230, Sotub04g018240,
Sotub04g018250, Sotub04g018270, Sotub04g018280, Sotub04g018290, Sotub04g018300, Sotub04g018310, Sotub04g018320, Sotub04g018330, Sotub04g018460, Sotub04g018490, Sotub04g018500, Sotub04g018520, Sotub04g018530, Sotub04g018550, Sotub04g018610, Sotub04g018670, Sotub04g018750, Sotub04g018800, Sotub04g018850, Sotub04g018860, Sotub04g018880, Sotub04g018920, Sotub04g018940, Sotub04g018980, Sotub04g018990,
Sotub04g019140, Sotub04g019150, Sotub04g019230, Sotub04g019240, Sotub04g019340, Sotub04g019410, Sotub04g019650, Sotub04g019720, Sotub04g019750, Sotub04g019760, Sotub04g019780, Sotub04g019840, Sotub04g019880, Sotub04g019930, Sotub04g019940, Sotub04g019950, Sotub04g019990, Sotub04g020030, Sotub04g020060, Sotub04g020180, Sotub04g020200, Sotub04g020230, Sotub04g020240, Sotub04g020250, Sotub04g020260,
Sotub04g020270, Sotub04g020480, Sotub04g020490, Sotub04g020520, Sotub04g020560, Sotub04g020620, Sotub04g020650, Sotub04g020720, Sotub04g020760, Sotub04g021010, Sotub04g021050, Sotub04g021130, Sotub04g021140, Sotub04g021160, Sotub04g021180, Sotub04g021190, Sotub04g021200, Sotub04g021240, Sotub04g021260, Sotub04g021270, Sotub04g021280, Sotub04g021300, Sotub04g021490, Sotub04g021500, Sotub04g021620,
Sotub04g021830, Sotub04g021840, Sotub04g021870, Sotub04g021890, Sotub04g022010, Sotub04g022020, Sotub04g022030, Sotub04g022050, Sotub04g022070, Sotub04g022090, Sotub04g022110, Sotub04g022160, Sotub04g022220, Sotub04g022230, Sotub04g022240, Sotub04g022250, Sotub04g022260, Sotub04g022320, Sotub04g022460, Sotub04g022530, Sotub04g022600, Sotub04g022650, Sotub04g022660, Sotub04g022700, Sotub04g022730,
Sotub04g022740, Sotub04g022810, Sotub04g023020, Sotub04g023070, Sotub04g023200, Sotub04g023240, Sotub04g023320, Sotub04g023700, Sotub04g023760, Sotub04g023860, Sotub04g023970, Sotub04g024060, Sotub04g024090, Sotub04g024140, Sotub04g024230, Sotub04g024270, Sotub04g024340, Sotub04g024350, Sotub04g024360, Sotub04g024460, Sotub04g024500, Sotub04g024610, Sotub04g024700, Sotub04g024760, Sotub04g024800,
Sotub04g024840, Sotub04g024930, Sotub04g025040, Sotub04g025170, Sotub04g025180, Sotub04g025290, Sotub04g025320, Sotub04g025380, Sotub04g025400, Sotub04g025410, Sotub04g025460, Sotub04g025510, Sotub04g025640, Sotub04g025690, Sotub04g025730, Sotub04g025810, Sotub04g025820, Sotub04g026160, Sotub04g026300, Sotub04g026610, Sotub04g026620, Sotub04g026650, Sotub04g026690, Sotub04g026900, Sotub04g026910,
Sotub04g026960, Sotub04g027150, Sotub04g027220, Sotub04g027250, Sotub04g027260, Sotub04g027550, Sotub04g027570, Sotub04g027580, Sotub04g027600, Sotub04g027620, Sotub04g027680, Sotub04g027690, Sotub04g027700, Sotub04g027750, Sotub04g027760, Sotub04g028000, Sotub04g028040, Sotub04g028130, Sotub04g028160, Sotub04g028280, Sotub04g028550, Sotub04g028560, Sotub04g028590, Sotub04g028770, Sotub04g028800,
Sotub04g028870, Sotub04g028920, Sotub04g029020, Sotub04g029170, Sotub04g029400, Sotub04g029650, Sotub04g029690, Sotub04g029830, Sotub04g029840, Sotub04g029900, Sotub04g030110, Sotub04g030150, Sotub04g030170, Sotub04g030580, Sotub04g030650, Sotub04g030770, Sotub04g031550, Sotub04g031810, Sotub04g032040, Sotub04g032080, Sotub04g032150, Sotub04g032310, Sotub04g032320, Sotub04g032350, Sotub04g032530,
Sotub04g032630, Sotub04g032820, Sotub04g032860, Sotub04g032900, Sotub04g032960, Sotub04g032990, Sotub04g033280, Sotub04g033630, Sotub04g033640, Sotub04g033690, Sotub04g033710, Sotub04g034260, Sotub04g034620, Sotub04g034990, Sotub04g035000, Sotub04g035030, Sotub04g035040, Sotub04g035060, Sotub04g035070, Sotub04g036020, Sotub04g036520, Sotub04g036540, Sotub04g036590, Sotub05g005360, Sotub05g005480,
Sotub05g005770, Sotub05g005820, Sotub05g006130, Sotub05g006240, Sotub05g006300, Sotub05g006440, Sotub05g006600, Sotub05g006620, Sotub05g006660, Sotub05g006920, Sotub05g006960, Sotub05g007020, Sotub05g007030, Sotub05g007040, Sotub05g007090, Sotub05g007290, Sotub05g007390, Sotub05g007490, Sotub05g007810, Sotub05g007820, Sotub05g007830, Sotub05g007850, Sotub05g007880, Sotub05g007890, Sotub05g007910,
Sotub05g007960, Sotub05g008300, Sotub05g008540, Sotub05g008750, Sotub05g008770, Sotub05g008980, Sotub05g009000, Sotub05g009180, Sotub05g009350, Sotub05g009360, Sotub05g009590, Sotub05g009600, Sotub05g009610, Sotub05g009990, Sotub05g010010, Sotub05g010210, Sotub05g010230, Sotub05g010240, Sotub05g010290, Sotub05g010340, Sotub05g010350, Sotub05g010360, Sotub05g010370, Sotub05g010430, Sotub05g010440,
Sotub05g010470, Sotub05g010480, Sotub05g010700, Sotub05g010830, Sotub05g010840, Sotub05g010850, Sotub05g010870, Sotub05g010880, Sotub05g010920, Sotub05g010930, Sotub05g010940, Sotub05g010950, Sotub05g010990, Sotub05g011110, Sotub05g011240, Sotub05g011750, Sotub05g012010, Sotub05g012110, Sotub05g012130, Sotub05g012150, Sotub05g012160, Sotub05g012520, Sotub05g012850, Sotub05g012940, Sotub05g012980,
Sotub05g012990, Sotub05g013000, Sotub05g013140, Sotub05g013190, Sotub05g013230, Sotub05g013410, Sotub05g013500, Sotub05g013530, Sotub05g013650, Sotub05g013810, Sotub05g013820, Sotub05g013890, Sotub05g013930, Sotub05g013990, Sotub05g014100, Sotub05g014200, Sotub05g014350, Sotub05g014360, Sotub05g014370, Sotub05g014490, Sotub05g014600, Sotub05g014610, Sotub05g014930, Sotub05g014960, Sotub05g015240,
Sotub05g015300, Sotub05g015310, Sotub05g015350, Sotub05g015380, Sotub05g015400, Sotub05g015440, Sotub05g015580, Sotub05g015600, Sotub05g015690, Sotub05g015780, Sotub05g015830, Sotub05g015860, Sotub05g016030, Sotub05g016040, Sotub05g016050, Sotub05g016140, Sotub05g016190, Sotub05g016210, Sotub05g016220, Sotub05g016350, Sotub05g016360, Sotub05g016470, Sotub05g016530, Sotub05g016570, Sotub05g016590,
Sotub05g016600, Sotub05g016610, Sotub05g016630, Sotub05g016700, Sotub05g016720, Sotub05g016730, Sotub05g016770, Sotub05g016800, Sotub05g016820, Sotub05g016840, Sotub05g016890, Sotub05g016920, Sotub05g016940, Sotub05g016950, Sotub05g017020, Sotub05g017050, Sotub05g017060, Sotub05g017080, Sotub05g017100, Sotub05g017120, Sotub05g017190, Sotub05g017200, Sotub05g017220, Sotub05g017240, Sotub05g017270,
Sotub05g017280, Sotub05g017290, Sotub05g017430, Sotub05g017440, Sotub05g017460, Sotub05g017520, Sotub05g017570, Sotub05g017620, Sotub05g017650, Sotub05g017670, Sotub05g017680, Sotub05g017700, Sotub05g017750, Sotub05g017800, Sotub05g017820, Sotub05g017840, Sotub05g017890, Sotub05g017900, Sotub05g017940, Sotub05g017960, Sotub05g018080, Sotub05g018090, Sotub05g018100, Sotub05g018120, Sotub05g018150,
Sotub05g018200, Sotub05g018270, Sotub05g018280, Sotub05g018290, Sotub05g018320, Sotub05g018340, Sotub05g018360, Sotub05g018370, Sotub05g018450, Sotub05g018500, Sotub05g018540, Sotub05g018550, Sotub05g018570, Sotub05g018590, Sotub05g018610, Sotub05g018670, Sotub05g018680, Sotub05g018780, Sotub05g018790, Sotub05g018890, Sotub05g018900, Sotub05g018930, Sotub05g018950, Sotub05g018960, Sotub05g018970,
Sotub05g018980, Sotub05g018990, Sotub05g019000, Sotub05g019010, Sotub05g019020, Sotub05g019120, Sotub05g019150, Sotub05g019160, Sotub05g019180, Sotub05g019210, Sotub05g019230, Sotub05g019240, Sotub05g019290, Sotub05g019300, Sotub05g019350, Sotub05g019440, Sotub05g019520, Sotub05g019530, Sotub05g019540, Sotub05g019550, Sotub05g019570, Sotub05g019650, Sotub05g019680, Sotub05g019720, Sotub05g019730,
Sotub05g019760, Sotub05g019770, Sotub05g019790, Sotub05g019800, Sotub05g019910, Sotub05g019960, Sotub05g019970, Sotub05g020030, Sotub05g020060, Sotub05g020070, Sotub05g020130, Sotub05g020160, Sotub05g020170, Sotub05g020210, Sotub05g020240, Sotub05g020340, Sotub05g020350, Sotub05g020360, Sotub05g020400, Sotub05g020410, Sotub05g020450, Sotub05g020480, Sotub05g020490, Sotub05g020500, Sotub05g020510,
Sotub05g020520, Sotub05g020530, Sotub05g020540, Sotub05g020550, Sotub05g020600, Sotub05g020620, Sotub05g020630, Sotub05g020660, Sotub05g020680, Sotub05g020690, Sotub05g020720, Sotub05g020740, Sotub05g020760, Sotub05g020780, Sotub05g020820, Sotub05g020850, Sotub05g020860, Sotub05g020870, Sotub05g020890, Sotub05g020900, Sotub05g020910, Sotub05g020920, Sotub05g020930, Sotub05g020970, Sotub05g020990,
Sotub05g021070, Sotub05g021080, Sotub05g021090, Sotub05g021130, Sotub05g021150, Sotub05g021190, Sotub05g021220, Sotub05g021340, Sotub05g021400, Sotub05g021560, Sotub05g021630, Sotub05g021650, Sotub05g021680, Sotub05g021810, Sotub05g021850, Sotub05g021900, Sotub05g022060, Sotub05g022180, Sotub05g022190, Sotub05g022390, Sotub05g022400, Sotub05g022480, Sotub05g022710, Sotub05g022810, Sotub05g022850,
Sotub05g022900, Sotub05g022920, Sotub05g022980, Sotub05g023300, Sotub05g023450, Sotub05g023510, Sotub05g023570, Sotub05g023600, Sotub05g023660, Sotub05g023670, Sotub05g023690, Sotub05g023810, Sotub05g023860, Sotub05g024070, Sotub05g024200, Sotub05g024380, Sotub05g024630, Sotub05g024640, Sotub05g024810, Sotub05g024910, Sotub05g024930, Sotub05g024990, Sotub05g025430, Sotub05g025550, Sotub05g026180,
Sotub05g026250, Sotub05g026430, Sotub05g026470, Sotub05g026510, Sotub05g026910, Sotub05g026920, Sotub05g027100, Sotub05g027110, Sotub05g027650, Sotub05g027660, Sotub05g027820, Sotub05g027850, Sotub05g028210, Sotub05g028460, Sotub05g028600, Sotub05g028760, Sotub05g028820, Sotub05g029240, Sotub05g029250, Sotub05g029390, Sotub05g029520, Sotub05g029640, Sotub06g005070, Sotub06g005150, Sotub06g005210,
Sotub06g005380, Sotub06g005450, Sotub06g005480, Sotub06g005490, Sotub06g005600, Sotub06g005620, Sotub06g005660, Sotub06g005690, Sotub06g005700, Sotub06g005710, Sotub06g005740, Sotub06g005750, Sotub06g005770, Sotub06g005850, Sotub06g006010, Sotub06g006030, Sotub06g006060, Sotub06g006090, Sotub06g006100, Sotub06g006110, Sotub06g006180, Sotub06g006240, Sotub06g006250, Sotub06g006300, Sotub06g006310,
Sotub06g006320, Sotub06g006330, Sotub06g006340, Sotub06g006430, Sotub06g006450, Sotub06g006510, Sotub06g006520, Sotub06g006630, Sotub06g006720, Sotub06g006830, Sotub06g006890, Sotub06g006930, Sotub06g007130, Sotub06g007530, Sotub06g007590, Sotub06g008330, Sotub06g008460, Sotub06g008480, Sotub06g008490, Sotub06g008500, Sotub06g008510, Sotub06g008520, Sotub06g008610, Sotub06g008630, Sotub06g008640,
Sotub06g008650, Sotub06g008760, Sotub06g008770, Sotub06g008780, Sotub06g008800, Sotub06g008810, Sotub06g008830, Sotub06g008840, Sotub06g008870, Sotub06g008880, Sotub06g008890, Sotub06g008900, Sotub06g008920, Sotub06g008940, Sotub06g008990, Sotub06g009160, Sotub06g009320, Sotub06g009350, Sotub06g009400, Sotub06g009430, Sotub06g009460, Sotub06g009490, Sotub06g009510, Sotub06g009640, Sotub06g009650,
Sotub06g009680, Sotub06g009740, Sotub06g009770, Sotub06g009800, Sotub06g009810, Sotub06g009830, Sotub06g009910, Sotub06g009930, Sotub06g009970, Sotub06g010050, Sotub06g010090, Sotub06g010110, Sotub06g010120, Sotub06g010150, Sotub06g010170, Sotub06g010210, Sotub06g010220, Sotub06g010300, Sotub06g010310, Sotub06g010340, Sotub06g010350, Sotub06g010360, Sotub06g010380, Sotub06g010390, Sotub06g010460,
Sotub06g010470, Sotub06g010580, Sotub06g010610, Sotub06g010620, Sotub06g010840, Sotub06g010850, Sotub06g010870, Sotub06g010880, Sotub06g010950, Sotub06g010990, Sotub06g011210, Sotub06g011260, Sotub06g011390, Sotub06g011400, Sotub06g011430, Sotub06g011450, Sotub06g011460, Sotub06g011490, Sotub06g011530, Sotub06g011600, Sotub06g011610, Sotub06g011630, Sotub06g011640, Sotub06g011650, Sotub06g011660,
Sotub06g011670, Sotub06g011690, Sotub06g011760, Sotub06g011790, Sotub06g011810, Sotub06g011830, Sotub06g011860, Sotub06g011890, Sotub06g011950, Sotub06g012000, Sotub06g012140, Sotub06g012150, Sotub06g012190, Sotub06g012200, Sotub06g012210, Sotub06g012290, Sotub06g012360, Sotub06g012370, Sotub06g012390, Sotub06g012510, Sotub06g012630, Sotub06g012650, Sotub06g012660, Sotub06g012680, Sotub06g012740,
Sotub06g012870, Sotub06g012880, Sotub06g012930, Sotub06g012990, Sotub06g013060, Sotub06g013120, Sotub06g013140, Sotub06g013150, Sotub06g013170, Sotub06g013210, Sotub06g013320, Sotub06g013340, Sotub06g013370, Sotub06g013390, Sotub06g013440, Sotub06g013480, Sotub06g013570, Sotub06g013580, Sotub06g013600, Sotub06g013670, Sotub06g013690, Sotub06g013780, Sotub06g013810, Sotub06g013840, Sotub06g013850,
Sotub06g013880, Sotub06g013970, Sotub06g014000, Sotub06g014010, Sotub06g014030, Sotub06g014090, Sotub06g014140, Sotub06g014250, Sotub06g014270, Sotub06g014340, Sotub06g014380, Sotub06g014420, Sotub06g014450, Sotub06g014490, Sotub06g014500, Sotub06g014510, Sotub06g014540, Sotub06g014560, Sotub06g014630, Sotub06g014640, Sotub06g014670, Sotub06g014700, Sotub06g014710, Sotub06g014740, Sotub06g014760,
Sotub06g014780, Sotub06g014810, Sotub06g014910, Sotub06g015030, Sotub06g015100, Sotub06g015350, Sotub06g015370, Sotub06g015450, Sotub06g015480, Sotub06g015600, Sotub06g015620, Sotub06g015630, Sotub06g015650, Sotub06g015660, Sotub06g015720, Sotub06g015890, Sotub06g016190, Sotub06g016230, Sotub06g016250, Sotub06g016750, Sotub06g016790, Sotub06g016800, Sotub06g017010, Sotub06g017070, Sotub06g017180,
Sotub06g017250, Sotub06g017260, Sotub06g017280, Sotub06g017310, Sotub06g017440, Sotub06g017500, Sotub06g017510, Sotub06g017520, Sotub06g017700, Sotub06g017840, Sotub06g018050, Sotub06g018070, Sotub06g018110, Sotub06g018570, Sotub06g018690, Sotub06g018720, Sotub06g018800, Sotub06g019210, Sotub06g019220, Sotub06g019260, Sotub06g019570, Sotub06g019650, Sotub06g019690, Sotub06g019700, Sotub06g019710,
Sotub06g019810, Sotub06g019930, Sotub06g019970, Sotub06g020400, Sotub06g020420, Sotub06g020480, Sotub06g020530, Sotub06g020720, Sotub06g020890, Sotub06g020900, Sotub06g020910, Sotub06g020930, Sotub06g020950, Sotub06g020960, Sotub06g021030, Sotub06g021080, Sotub06g021150, Sotub06g021160, Sotub06g021260, Sotub06g021270, Sotub06g021320, Sotub06g021390, Sotub06g021420, Sotub06g021480, Sotub06g022140,
Sotub06g022350, Sotub06g022380, Sotub06g022590, Sotub06g022690, Sotub06g022730, Sotub06g022780, Sotub06g022850, Sotub06g023190, Sotub06g023430, Sotub06g023720, Sotub06g023880, Sotub06g024150, Sotub06g024160, Sotub06g024250, Sotub06g024430, Sotub06g024810, Sotub06g024890, Sotub06g025090, Sotub06g025300, Sotub06g025780, Sotub06g025790, Sotub06g025850, Sotub06g025950, Sotub06g025970, Sotub06g026040,
Sotub06g026250, Sotub06g026420, Sotub06g026530, Sotub06g026550, Sotub06g026560, Sotub06g026810, Sotub06g027030, Sotub06g027050, Sotub06g027270, Sotub06g027460, Sotub06g027810, Sotub06g027900, Sotub06g027930, Sotub06g028990, Sotub06g029000, Sotub06g029080, Sotub06g029300, Sotub06g029340, Sotub06g029620, Sotub06g029780, Sotub06g029790, Sotub06g029810, Sotub06g029880, Sotub06g030200, Sotub06g030680,
Sotub06g030720, Sotub06g030880, Sotub06g030940, Sotub06g031340, Sotub06g031350, Sotub06g031440, Sotub06g031450, Sotub06g031580, Sotub06g031610, Sotub06g031620, Sotub06g031740, Sotub06g031750, Sotub06g031790, Sotub06g031800, Sotub06g031810, Sotub06g031830, Sotub06g032550, Sotub06g032900, Sotub06g032990, Sotub06g033270, Sotub06g033700, Sotub06g033760, Sotub06g034310, Sotub06g034730, Sotub06g034770,
Sotub06g034900, Sotub06g035140, Sotub07g005070, Sotub07g005150, Sotub07g005160, Sotub07g005470, Sotub07g005660, Sotub07g005700, Sotub07g005740, Sotub07g005880, Sotub07g005990, Sotub07g006030, Sotub07g006340, Sotub07g006410, Sotub07g006420, Sotub07g006430, Sotub07g006570, Sotub07g006740, Sotub07g006760, Sotub07g006830, Sotub07g007040, Sotub07g007140, Sotub07g007150, Sotub07g007530, Sotub07g007640,
Sotub07g007840, Sotub07g008150, Sotub07g008380, Sotub07g008470, Sotub07g008660, Sotub07g008740, Sotub07g008750, Sotub07g008760, Sotub07g008770, Sotub07g008780, Sotub07g008790, Sotub07g008800, Sotub07g008810, Sotub07g008870, Sotub07g008910, Sotub07g008920, Sotub07g008970, Sotub07g009070, Sotub07g009200, Sotub07g009230, Sotub07g009330, Sotub07g009360, Sotub07g009610, Sotub07g009680, Sotub07g009690,
Sotub07g009730, Sotub07g009830, Sotub07g009840, Sotub07g010000, Sotub07g010080, Sotub07g010100, Sotub07g010110, Sotub07g010160, Sotub07g010220, Sotub07g010240, Sotub07g010410, Sotub07g010420, Sotub07g010430, Sotub07g010490, Sotub07g010580, Sotub07g010660, Sotub07g010690, Sotub07g010700, Sotub07g010710, Sotub07g010750, Sotub07g010820, Sotub07g010830, Sotub07g010870, Sotub07g010890, Sotub07g010900,
Sotub07g010910, Sotub07g011000, Sotub07g011100, Sotub07g011130, Sotub07g011140, Sotub07g011240, Sotub07g011310, Sotub07g011320, Sotub07g011390, Sotub07g011420, Sotub07g011440, Sotub07g011510, Sotub07g011680, Sotub07g011720, Sotub07g011730, Sotub07g011770, Sotub07g011780, Sotub07g011790, Sotub07g011800, Sotub07g011810, Sotub07g011820, Sotub07g011870, Sotub07g011880, Sotub07g011890, Sotub07g011940,
Sotub07g011960, Sotub07g011980, Sotub07g012060, Sotub07g012090, Sotub07g012100, Sotub07g012110, Sotub07g012130, Sotub07g012150, Sotub07g012170, Sotub07g012180, Sotub07g012200, Sotub07g012210, Sotub07g012270, Sotub07g012300, Sotub07g012330, Sotub07g012340, Sotub07g012360, Sotub07g012430, Sotub07g012470, Sotub07g012490, Sotub07g012500, Sotub07g012510, Sotub07g012520, Sotub07g012540, Sotub07g012550,
Sotub07g012560, Sotub07g012590, Sotub07g012600, Sotub07g012610, Sotub07g012620, Sotub07g012640, Sotub07g012690, Sotub07g012720, Sotub07g012770, Sotub07g012780, Sotub07g012790, Sotub07g012810, Sotub07g012820, Sotub07g012860, Sotub07g012870, Sotub07g012880, Sotub07g012890, Sotub07g012900, Sotub07g012920, Sotub07g012930, Sotub07g012940, Sotub07g013060, Sotub07g013110, Sotub07g013130, Sotub07g013140,
Sotub07g013180, Sotub07g013190, Sotub07g013200, Sotub07g013220, Sotub07g013270, Sotub07g013280, Sotub07g013290, Sotub07g013300, Sotub07g013310, Sotub07g013330, Sotub07g013340, Sotub07g013360, Sotub07g013380, Sotub07g013410, Sotub07g013430, Sotub07g013440, Sotub07g013460, Sotub07g013530, Sotub07g013590, Sotub07g013600, Sotub07g013630, Sotub07g013640, Sotub07g013680, Sotub07g013690, Sotub07g013700,
Sotub07g013710, Sotub07g013740, Sotub07g013760, Sotub07g013850, Sotub07g013870, Sotub07g013930, Sotub07g013980, Sotub07g014030, Sotub07g014040, Sotub07g014120, Sotub07g014180, Sotub07g014230, Sotub07g014280, Sotub07g014290, Sotub07g014300, Sotub07g014440, Sotub07g014450, Sotub07g014480, Sotub07g014490, Sotub07g014520, Sotub07g014530, Sotub07g014660, Sotub07g014670, Sotub07g014730, Sotub07g014770,
Sotub07g014820, Sotub07g014850, Sotub07g014920, Sotub07g014940, Sotub07g014990, Sotub07g015070, Sotub07g015120, Sotub07g015170, Sotub07g015180, Sotub07g015200, Sotub07g015230, Sotub07g015260, Sotub07g015320, Sotub07g015330, Sotub07g015340, Sotub07g015350, Sotub07g015360, Sotub07g015370, Sotub07g015420, Sotub07g015470, Sotub07g015560, Sotub07g015570, Sotub07g016010, Sotub07g016160, Sotub07g016260,
Sotub07g016380, Sotub07g016440, Sotub07g016520, Sotub07g016560, Sotub07g016590, Sotub07g016710, Sotub07g016780, Sotub07g016810, Sotub07g016930, Sotub07g017000, Sotub07g017060, Sotub07g017080, Sotub07g017090, Sotub07g017100, Sotub07g017110, Sotub07g017200, Sotub07g017240, Sotub07g017320, Sotub07g017600, Sotub07g017770, Sotub07g017840, Sotub07g018280, Sotub07g018300, Sotub07g018760, Sotub07g018900,
Sotub07g018940, Sotub07g019020, Sotub07g019050, Sotub07g019060, Sotub07g019180, Sotub07g019690, Sotub07g019710, Sotub07g019830, Sotub07g019840, Sotub07g019890, Sotub07g020200, Sotub07g020270, Sotub07g020280, Sotub07g020300, Sotub07g020340, Sotub07g020350, Sotub07g020360, Sotub07g020400, Sotub07g020520, Sotub07g020720, Sotub07g021100, Sotub07g021250, Sotub07g021470, Sotub07g021480, Sotub07g021490,
Sotub07g021990, Sotub07g022050, Sotub07g022250, Sotub07g022480, Sotub07g022490, Sotub07g022740, Sotub07g022750, Sotub07g022980, Sotub07g023020, Sotub07g023040, Sotub07g023070, Sotub07g023320, Sotub07g023730, Sotub07g023750, Sotub07g023790, Sotub07g023890, Sotub07g023960, Sotub07g024220, Sotub07g024320, Sotub07g024420, Sotub07g024530, Sotub07g024770, Sotub07g024780, Sotub07g024810, Sotub07g025310,
Sotub07g025930, Sotub07g025940, Sotub07g026270, Sotub07g026280, Sotub07g026290, Sotub07g026300, Sotub07g026320, Sotub07g026330, Sotub07g026340, Sotub07g026410, Sotub07g026490, Sotub07g026580, Sotub07g026680, Sotub07g026770, Sotub07g027010, Sotub07g027240, Sotub07g027330, Sotub07g027370, Sotub07g027400, Sotub07g027890, Sotub07g027980, Sotub07g028100, Sotub07g028180, Sotub07g028260, Sotub07g029410,
Sotub08g005010, Sotub08g005120, Sotub08g005410, Sotub08g005420, Sotub08g005880, Sotub08g005910, Sotub08g006090, Sotub08g006140, Sotub08g006440, Sotub08g006470, Sotub08g006490, Sotub08g006500, Sotub08g006520, Sotub08g006530, Sotub08g006570, Sotub08g006710, Sotub08g006740, Sotub08g006890, Sotub08g007020, Sotub08g007050, Sotub08g007190, Sotub08g007320, Sotub08g007590, Sotub08g007810, Sotub08g008050,
Sotub08g008260, Sotub08g008270, Sotub08g008580, Sotub08g008610, Sotub08g008620, Sotub08g008640, Sotub08g008770, Sotub08g008800, Sotub08g008840, Sotub08g008940, Sotub08g009030, Sotub08g009220, Sotub08g009230, Sotub08g009330, Sotub08g009370, Sotub08g009440, Sotub08g009450, Sotub08g009620, Sotub08g009970, Sotub08g010010, Sotub08g010020, Sotub08g010030, Sotub08g010040, Sotub08g010080, Sotub08g010090,
Sotub08g010100, Sotub08g010310, Sotub08g010340, Sotub08g010480, Sotub08g010490, Sotub08g010590, Sotub08g010600, Sotub08g010610, Sotub08g010650, Sotub08g010700, Sotub08g010750, Sotub08g010770, Sotub08g010900, Sotub08g011020, Sotub08g011040, Sotub08g011060, Sotub08g011080, Sotub08g011130, Sotub08g011160, Sotub08g011240, Sotub08g011250, Sotub08g011270, Sotub08g011280, Sotub08g011310, Sotub08g011320,
Sotub08g011440, Sotub08g011470, Sotub08g011480, Sotub08g011500, Sotub08g011510, Sotub08g011520, Sotub08g011550, Sotub08g011660, Sotub08g011670, Sotub08g011700, Sotub08g011740, Sotub08g011790, Sotub08g011800, Sotub08g011820, Sotub08g011830, Sotub08g011840, Sotub08g011860, Sotub08g011880, Sotub08g011910, Sotub08g011930, Sotub08g011950, Sotub08g011960, Sotub08g012010, Sotub08g012020, Sotub08g012030,
Sotub08g012040, Sotub08g012060, Sotub08g012070, Sotub08g012080, Sotub08g012090, Sotub08g012140, Sotub08g012180, Sotub08g012270, Sotub08g012280, Sotub08g012320, Sotub08g012410, Sotub08g012440, Sotub08g012450, Sotub08g012460, Sotub08g012530, Sotub08g012690, Sotub08g012820, Sotub08g012850, Sotub08g012870, Sotub08g012970, Sotub08g013040, Sotub08g013050, Sotub08g013060, Sotub08g013150, Sotub08g013300,
Sotub08g013310, Sotub08g013320, Sotub08g013350, Sotub08g013410, Sotub08g013450, Sotub08g013490, Sotub08g013510, Sotub08g013520, Sotub08g013530, Sotub08g013730, Sotub08g013740, Sotub08g013750, Sotub08g013850, Sotub08g013860, Sotub08g013880, Sotub08g013920, Sotub08g013960, Sotub08g014070, Sotub08g014080, Sotub08g014100, Sotub08g014110, Sotub08g014240, Sotub08g014270, Sotub08g014400, Sotub08g014460,
Sotub08g014490, Sotub08g014570, Sotub08g014590, Sotub08g014690, Sotub08g014700, Sotub08g014710, Sotub08g014720, Sotub08g014730, Sotub08g014740, Sotub08g014770, Sotub08g014800, Sotub08g014820, Sotub08g014860, Sotub08g014910, Sotub08g014930, Sotub08g015070, Sotub08g015100, Sotub08g015180, Sotub08g015200, Sotub08g015270, Sotub08g015290, Sotub08g015490, Sotub08g015550, Sotub08g015760, Sotub08g015770,
Sotub08g015810, Sotub08g016030, Sotub08g016120, Sotub08g016140, Sotub08g016190, Sotub08g016240, Sotub08g016250, Sotub08g016330, Sotub08g016400, Sotub08g016510, Sotub08g016600, Sotub08g016610, Sotub08g016650, Sotub08g016780, Sotub08g016880, Sotub08g016960, Sotub08g016980, Sotub08g017020, Sotub08g017450, Sotub08g017460, Sotub08g017480, Sotub08g017590, Sotub08g017610, Sotub08g017710, Sotub08g017720,
Sotub08g017820, Sotub08g017860, Sotub08g017880, Sotub08g017990, Sotub08g018030, Sotub08g018050, Sotub08g018100, Sotub08g018170, Sotub08g018190, Sotub08g018350, Sotub08g018600, Sotub08g018650, Sotub08g018800, Sotub08g019000, Sotub08g019010, Sotub08g019020, Sotub08g019070, Sotub08g019080, Sotub08g019220, Sotub08g019260, Sotub08g019290, Sotub08g019490, Sotub08g019520, Sotub08g019580, Sotub08g019590,
Sotub08g019600, Sotub08g019610, Sotub08g019630, Sotub08g019730, Sotub08g019740, Sotub08g019760, Sotub08g019810, Sotub08g019830, Sotub08g019880, Sotub08g020030, Sotub08g020080, Sotub08g020100, Sotub08g020120, Sotub08g020130, Sotub08g020240, Sotub08g020270, Sotub08g020670, Sotub08g020750, Sotub08g020760, Sotub08g020840, Sotub08g020940, Sotub08g021050, Sotub08g021160, Sotub08g021180, Sotub08g021240,
Sotub08g021370, Sotub08g021440, Sotub08g021590, Sotub08g021690, Sotub08g021930, Sotub08g021980, Sotub08g022130, Sotub08g022400, Sotub08g022410, Sotub08g022470, Sotub08g022490, Sotub08g022500, Sotub08g022540, Sotub08g022650, Sotub08g022890, Sotub08g023030, Sotub08g023160, Sotub08g023170, Sotub08g023230, Sotub08g023520, Sotub08g023730, Sotub08g023770, Sotub08g023940, Sotub08g023950, Sotub08g023970,
Sotub08g024000, Sotub08g024050, Sotub08g024060, Sotub08g024090, Sotub08g024190, Sotub08g024240, Sotub08g024290, Sotub08g024410, Sotub08g024510, Sotub08g024650, Sotub08g024700, Sotub08g024860, Sotub08g025230, Sotub08g025360, Sotub08g025600, Sotub08g025730, Sotub08g025890, Sotub08g025920, Sotub08g026230, Sotub08g026640, Sotub08g026660, Sotub08g026840, Sotub08g026850, Sotub08g026900, Sotub08g027060,
Sotub08g027560, Sotub08g027580, Sotub08g027700, Sotub08g027710, Sotub08g027750, Sotub08g027800, Sotub08g028000, Sotub08g028180, Sotub08g028230, Sotub08g028480, Sotub08g028630, Sotub08g028980, Sotub08g029190, Sotub08g029330, Sotub08g029480, Sotub08g029550, Sotub08g029660, Sotub09g005140, Sotub09g005460, Sotub09g005480, Sotub09g005490, Sotub09g005500, Sotub09g005600, Sotub09g005750, Sotub09g005820,
Sotub09g006190, Sotub09g006240, Sotub09g006400, Sotub09g006410, Sotub09g006420, Sotub09g006430, Sotub09g006450, Sotub09g006460, Sotub09g006500, Sotub09g006510, Sotub09g006590, Sotub09g006670, Sotub09g006750, Sotub09g006930, Sotub09g007130, Sotub09g007150, Sotub09g007180, Sotub09g007240, Sotub09g007350, Sotub09g007430, Sotub09g007610, Sotub09g007620, Sotub09g008100, Sotub09g008130, Sotub09g008150,
Sotub09g008210, Sotub09g008250, Sotub09g008260, Sotub09g008300, Sotub09g008510, Sotub09g008670, Sotub09g008690, Sotub09g009090, Sotub09g009320, Sotub09g009430, Sotub09g010320, Sotub09g010450, Sotub09g010560, Sotub09g010570, Sotub09g010770, Sotub09g011620, Sotub09g011740, Sotub09g011840, Sotub09g011930, Sotub09g012000, Sotub09g012180, Sotub09g012250, Sotub09g012260, Sotub09g012280, Sotub09g012310,
Sotub09g012350, Sotub09g012380, Sotub09g012470, Sotub09g012490, Sotub09g012510, Sotub09g012530, Sotub09g012600, Sotub09g012640, Sotub09g012790, Sotub09g012960, Sotub09g012970, Sotub09g013020, Sotub09g013040, Sotub09g013080, Sotub09g013100, Sotub09g013160, Sotub09g013220, Sotub09g013250, Sotub09g013310, Sotub09g013340, Sotub09g013350, Sotub09g013370, Sotub09g013520, Sotub09g013560, Sotub09g013600,
Sotub09g013620, Sotub09g013660, Sotub09g013690, Sotub09g013730, Sotub09g013760, Sotub09g013770, Sotub09g013780, Sotub09g013820, Sotub09g013830, Sotub09g013880, Sotub09g013890, Sotub09g013900, Sotub09g013920, Sotub09g013930, Sotub09g013940, Sotub09g013990, Sotub09g014000, Sotub09g014030, Sotub09g014040, Sotub09g014150, Sotub09g014170, Sotub09g014190, Sotub09g014260, Sotub09g014270, Sotub09g014280,
Sotub09g014290, Sotub09g014350, Sotub09g014380, Sotub09g014390, Sotub09g014400, Sotub09g014410, Sotub09g014430, Sotub09g014440, Sotub09g014450, Sotub09g014460, Sotub09g014470, Sotub09g014480, Sotub09g014520, Sotub09g014530, Sotub09g014540, Sotub09g014550, Sotub09g014560, Sotub09g014590, Sotub09g014600, Sotub09g014620, Sotub09g014630, Sotub09g014640, Sotub09g014650, Sotub09g014660, Sotub09g014720,
Sotub09g014850, Sotub09g014960, Sotub09g014990, Sotub09g015020, Sotub09g015030, Sotub09g015040, Sotub09g015060, Sotub09g015240, Sotub09g015280, Sotub09g015290, Sotub09g015300, Sotub09g015330, Sotub09g015380, Sotub09g015400, Sotub09g015410, Sotub09g015430, Sotub09g015700, Sotub09g015720, Sotub09g015840, Sotub09g015920, Sotub09g015950, Sotub09g016010, Sotub09g016030, Sotub09g016170, Sotub09g016240

MapMan bin: not assigned
Identifier: 35
Child terms with annotated genes: not assigned > not annotated (37443)
